Polypeptide chain elongation in Persephonella hydrogeniphila

Class: Protein biosynthesis. Proteins placed by automatic annotation (unreviewed entries).

Other members. Genes: efp (SAMN06265182_0280, A0A285N149)
